# Lipid metabolism > fatty acid biosynthesis > fatty acid desaturation > delta-9 stearoyl-ACP desaturase

Organism: Triticum turgidum
Source: MapMan bin assignment (PLAZA 5.0)

Genes assigned to this bin (21):
TRITD2Av1G017420 TRITD2Av1G017430 TRITD2Av1G017460 TRITD2Av1G167060 TRITD2Bv1G023500 TRITD2Bv1G023710 TRITD2Bv1G139240 TRITD3Av1G239610 TRITD3Av1G244190 TRITD3Bv1G231270 TRITD3Bv1G235260 TRITD5Av1G092430 TRITD5Av1G147880 TRITD5Av1G147910 TRITD5Av1G148660 TRITD5Bv1G075810 TRITD5Bv1G137630 TRITD5Bv1G248760 TRITD5Bv1G248850 TRITD7Av1G066230 TRITD7Bv1G042260

Identifier: 5.1.7.2
Parent bin: Lipid metabolism > fatty acid biosynthesis > fatty acid desaturation
